# RNA biosynthesis > RNA polymerase II-dependent transcription > transcription initiation > TATA box-binding protein (TBP) regulation > TBP-associated factor (MOT1)

Organism: Marchantia polymorpha
Source: MapMan bin assignment (PLAZA 5.0)

Genes assigned to this bin (1):
- Mapoly0038s0059

Identifier: 15.3.3.6.2
Parent bin: RNA biosynthesis > RNA polymerase II-dependent transcription > transcription initiation > TATA box-binding protein (TBP) regulation
